Organism: Corchorus olitorius

Inferred computationally, by protein orthology, from the curated rice pathway; names of forms and residue numbers follow that pathway's proteins.

Steps (the source gives no order; links and order are inferred where one step's product is used by another):

1. Expression of bZIP23 (ABA-dependent)
Outputs: Homologues of OsAREB8
Compartment: nucleoplasm
Positive regulators: ABA
Where:
  Homologues of OsAREB8 = any of A0A1R3HWW2, A0A1R3GYQ2
  ABA = (+)-abscisate
Followed by: step 2

2. Expression of TOC1 (ABA-dependent)
Outputs: A0A1R3G427
Compartment: nucleoplasm
Positive regulators: Homologues of OsAREB8
Followed by: step 4

3. Expression of Ehd2 (ABA-dependent)
Outputs: A0A1R3HRU2
Compartment: nucleoplasm
Followed by: step 4

4. Expression of florigens (ABA-dependent)
Outputs: A0A1R3H1J4
Compartment: nucleoplasm
Positive regulators: A0A1R3HRU2 | A0A1R3G427

5. Expression of PhyB (ABA-dependent)
Outputs: A0A1R3GK68
Compartment: nucleoplasm
Negative regulators: ABA
Followed by: step 6

6. Expression of Ehd1 (ABA-dependent)
Outputs: Homologues of Ehd1
Compartment: nucleoplasm
Negative regulators: A0A1R3GK68
Where:
  Homologues of Ehd1 = any of A0A1R3GJX8, A0A1R3JE85, A0A1R3K9D7, A0A1R3IHG2, A0A1R3JGK0

Participating genes (11): A0A1R3G427, A0A1R3GJX8, A0A1R3GK68, A0A1R3GYQ2, A0A1R3H1J4, A0A1R3HRU2, A0A1R3HWW2, A0A1R3IHG2, A0A1R3JE85, A0A1R3JGK0, A0A1R3K9D7

Name of the pathway: Drought escape (DE) via ABA-dependent pathway
Plant Reactome R-COL-9928995

Part of: Mild drought